isoprene biosynthesis II (engineered) in Pleurocladia lacustris
Subsystem of phaeogem Pleurocladia lacustris, a genome-scale metabolic model of Pleurocladia lacustris. It holds 7 reactions and 23 genes.

reaction | equation | compartment | EC | gene rule | PMID
(R)-Mevalonate:NADP+ oxidoreductase (CoA acylating) | 2 NADP+ + coenzyme A + (R)-mevalonate <=> 2 H+ + 2 NADPH + (S)-3-hydroxy-3-methylglutaryl-CoA | cytosol | - | (P_lacustris_contig1212_1601_1) or (P_lacustris_contig224_6655_1) or (P_lacustris_contig208_6056_1) or (P_lacustris_contig43_10419_1) | -
(S)-3-Hydroxy-3-methylglutaryl-CoA acetoacetyl-CoA-lyase | acetoacetyl-CoA + H2O + acetyl-CoA <=> H+ + coenzyme A + (S)-3-hydroxy-3-methylglutaryl-CoA | cytosol | - | (P_lacustris_contig1597_3851_1) or (P_lacustris_contig108_675_1) or (P_lacustris_contig1578_3768_1) or (P_lacustris_contig1597_3851_1 and P_lacustris_contig1578_3768_1) or (P_lacustris_contig631_12874_1) | -
Acetyl-CoA:acetyl-CoA C-acetyltransferase | 2 acetyl-CoA <=> acetoacetyl-CoA + coenzyme A | cytosol | - | (P_lacustris_contig1882_5181_1) or (P_lacustris_contig461_10835_1) or (P_lacustris_contig118_1358_1) or (P_lacustris_contig79_14474_1) or (P_lacustris_contig839_14925_1) or (P_lacustris_contig896_15425_1) | -
ATP:(R)-mevalonate 5-phosphotransferase | (R)-mevalonate + ATP <=> H+ + (R)-5-phosphomevalonate + ADP | cytosol | - | P_lacustris_contig1195_1462_1 | -
ATP:(R)-5-phosphomevalonate phosphotransferase | (R)-5-phosphomevalonate + ATP <=> (R)-mevalonate diphosphate + ADP | cytosol | - | P_lacustris_contig245_7371_1 | -
ATP:(R)-5-diphosphomevalonate carboxy-lyase (dehydrating) | (R)-mevalonate diphosphate + ATP => ADP + phosphate + 3-methylbut-3-en-1-yl diphosphate + CO2 | cytosol | - | (P_lacustris_contig1481_3277_1) or (P_lacustris_contig1481_3276_1) or (P_lacustris_contig1481_3276_1 and P_lacustris_contig1481_3277_1) or (P_lacustris_contig357_9394_1) or (P_lacustris_contig14_2779_1) | -
Isopentenyl-diphosphate delta3-delta2-isomerase | 3-methylbut-3-en-1-yl diphosphate <=> prenyl diphosphate | cytosol | - | (P_lacustris_contig917_15618_1) or (P_lacustris_contig590_12404_1) or (P_lacustris_contig895_15417_1) | -

Genes: P_lacustris_contig1212_1601_1, P_lacustris_contig224_6655_1, P_lacustris_contig208_6056_1, P_lacustris_contig43_10419_1, P_lacustris_contig1882_5181_1, P_lacustris_contig461_10835_1, P_lacustris_contig118_1358_1, P_lacustris_contig79_14474_1, P_lacustris_contig839_14925_1, P_lacustris_contig896_15425_1, P_lacustris_contig1481_3277_1, P_lacustris_contig1481_3276_1, P_lacustris_contig357_9394_1, P_lacustris_contig14_2779_1, P_lacustris_contig1597_3851_1, P_lacustris_contig108_675_1, P_lacustris_contig1578_3768_1, P_lacustris_contig631_12874_1, P_lacustris_contig917_15618_1, P_lacustris_contig590_12404_1, P_lacustris_contig895_15417_1, P_lacustris_contig1195_1462_1, P_lacustris_contig245_7371_1